A KEGG organism pathway
Organism: Frederiksenia canicola (Prokaryotes > Bacteria > other Gammaproteobacteria > Frederiksenia)
Projected from a reference pathway through KEGG orthologs, so not all of it need apply to this organism.

Reaction sequence 1 (genes listed for only part of it)
Step 1: D-Fructose 6-phosphate <=> D-Mannose 6-phosphate. D-Mannose 6-phosphate <=> D-Fructose 6-phosphate (R00772, EC 5.3.1.8). Catalysed by mannose-6-phosphate isomerase: A4G17_01030.
Step 2: D-Mannose 6-phosphate <=> D-Mannose 1-phosphate (R01818, EC 5.4.2.8). Catalysed by phosphomannomutase: A4G17_03365.
Step 3: D-Mannose 1-phosphate => GDP-mannose. Reaction R00885. No gene is listed for this step.

Further reactions
  D-Fructose => D-Fructose 6-phosphate. ATP + D-Fructose <=> ADP + D-Fructose 6-phosphate (R00760, EC 2.7.1.4). Catalysed by fructokinase: A4G17_01070.
  D-Fructose 6-phosphate => D-Fructose 1,6-bisphosphate. ATP + D-Fructose 6-phosphate <=> ADP + D-Fructose 1,6-bisphosphate (R00756, EC 2.7.1.11). Catalysed by 6-phosphofructokinase 1: A4G17_05055.
  D-Fructose 1,6-bisphosphate => D-Fructose 6-phosphate. D-Fructose 1,6-bisphosphate + H2O <=> D-Fructose 6-phosphate + Orthophosphate (R00762, EC 3.1.3.11). Catalysed by fructose-1,6-bisphosphatase II: A4G17_08355; fructose-1,6-bisphosphatase I: A4G17_04400.
  D-Fructose 1,6-bisphosphate <=> D-Glyceraldehyde 3-phosphate. D-Fructose 1,6-bisphosphate <=> Glycerone phosphate + D-Glyceraldehyde 3-phosphate (R01068, EC 4.1.2.13). Catalysed by fructose-bisphosphate aldolase, class II: A4G17_05345.
  D-Glyceraldehyde 3-phosphate <=> Glycerone phosphate (R01015, EC 5.3.1.1). Catalysed by triosephosphate isomerase (TIM): A4G17_02705.
  D-Fructose 1-phosphate <=> Glycerone phosphate + D-Glyceraldehyde (R02568, EC 4.1.2.13). Catalysed by fructose-bisphosphate aldolase, class II: A4G17_05345.
  D-Fructose 1-phosphate => D-Fructose 1,6-bisphosphate. ATP + D-Fructose 1-phosphate <=> ADP + D-Fructose 1,6-bisphosphate (R13203, EC 2.7.1.56). Catalysed by 1-phosphofructokinase: A4G17_00450.
  D-Fructose => D-Fructose 1-phosphate. Protein N(pi)-phospho-L-histidine + D-Fructose <=> Protein histidine + D-Fructose 1-phosphate (R03232, EC 2.7.1.202). Catalysed by fructose PTS system EIIBC or EIIC component: A4G17_00455.
  D-Mannose => D-Mannose 6-phosphate. Protein N(pi)-phospho-L-histidine + D-Mannose <=> Protein histidine + D-Mannose 6-phosphate (R02630, EC 2.7.1.191). Catalysed by mannose PTS system EIIA component: A4G17_06905; mannose PTS system EIIAB component: A4G17_01050; mannose PTS system EIIC component: A4G17_01045, A4G17_06875; mannose PTS system EIID component: A4G17_01040, A4G17_06880.
  L-Fucose <=> L-Fuculose (R03163, EC 5.3.1.25, 5.3.1.3). Catalysed by L-fucose/D-arabinose isomerase: A4G17_02250.
  L-Fuculose => L-Fuculose 1-phosphate. ATP + L-Fuculose <=> ADP + L-Fuculose 1-phosphate (R03241, EC 2.7.1.51). Catalysed by L-fuculokinase: A4G17_02245.
  L-Fuculose 1-phosphate => (S)-Lactaldehyde + Glycerone phosphate. L-Fuculose 1-phosphate <=> Glycerone phosphate + (S)-Lactaldehyde (R02262, EC 4.1.2.17). Catalysed by L-fuculose-phosphate aldolase: A4G17_02235.

Name of this pathway: Fructose and mannose metabolism - Frederiksenia canicola
KEGG pathway fcl00051
Class: Metabolism > Carbohydrate metabolism
